Organism: Canis familiaris

Inferred computationally, by protein orthology, from the curated human pathway; names of forms and residue numbers follow that pathway's proteins.

Steps:

(1) queuosine 5'-phosphate + H2O => queuine + D-ribose 5-phosphate
Reaction: H2O + queuosine 5'-phosphate -> base Q + R5P
Location: cytosol
Catalysed by: QNG1, hydrolase activity (EC 3)
Where:
  base Q = queuine
  R5P = D-ribofuranose 5-phosphate(2-)
Evidence (PubMed): 36610787, 25884661

Participating genes (1): QNG1

Name of the pathway: tRNA modification in the nucleus and cytosol
Reactome R-CFA-6782315; GO: tRNA modification (GO:0006400)

Part of: tRNA processing

Evidence (PubMed): 24898039, 24581449, 23139145, 25692999, 24490730, 25780173, 24315934, 25304425